A KEGG organism pathway
Organism: Brenneria nigrifluens (Prokaryotes > Bacteria > Enterobacteria > Brenneria)
Genes are placed on KEGG's reference pathway by orthology. The organism may not use every step.

## Genes
  EH206_10805: endonuclease III [K10773; EC 3.2.2.-, 4.2.99.18]
  EH206_05655: uracil-DNA glycosylase [K03648; EC 3.2.2.27]
  EH206_17775: adenine DNA glycosylase [K03575; EC 3.2.2.31]
  EH206_00825: bifunctional DNA-formamidopyrimidine glycosylase/DNA-(apurinic or apyrimidinic site) lyase [K10563; EC 3.2.2.23, 4.2.99.18]
  EH206_15565: endonuclease VIII [K05522; EC 3.2.2.-, 4.2.99.18]
  EH206_17985: DNA-3-methyladenine glycosylase 2 family protein [K01247; EC 3.2.2.21]
  tag (EH206_00455): DNA-3-methyladenine glycosylase I [K01246; EC 3.2.2.20]
  EH206_18975: G/U mismatch-specific DNA glycosylase [K03649; EC 3.2.2.28]
  EH206_11305: exodeoxyribonuclease III [K01142; EC 3.1.11.2]
  EH206_13300: deoxyribonuclease IV [K01151; EC 3.1.21.2]
  polA (EH206_22350): DNA polymerase I [K02335; EC 2.7.7.7]
  recJ (EH206_18445): single-stranded-DNA-specific exonuclease RecJ [K07462; EC 3.1.-.-]
  ligA (EH206_04290): NAD-dependent DNA ligase LigA [K01972; EC 6.5.1.2]
  ligB (EH206_22255): NAD-dependent DNA ligase LigB [K01972; EC 6.5.1.2]

This pathway is Base excision repair - Brenneria nigrifluens.
KEGG pathway bng03410
Class: Genetic Information Processing > Replication and repair
